TRNA-queuosine biosynthesis in Aeromonas sobria

Class: tRNA modification. Proteins placed by automatic annotation (unreviewed entries).

Member: preQ1 synthase (EC 1.7.1.13). Genes: queF (CJP16_05255, A0A2N3J4P4)
  7-aminomethyl-7-carbaguanine + 2 NADP(+) = 7-cyano-7-carbaguanine + 2 NADPH + 3 H(+) [RHEA:13409]
Member: tRNA-guanosine(34) preQ1 transglycosylase (EC 2.4.2.29). Genes: tgt (CJP16_13495, A0A2N3IW81)
  7-aminomethyl-7-carbaguanine + guanosine(34) in tRNA = 7-aminomethyl-7-carbaguanosine(34) in tRNA + guanine [RHEA:24104]
Member: S-adenosylmethionine:tRNA ribosyltransferase-isomerase (EC 2.4.99.17). Genes: queA (CJP16_13500, A0A2N3IWC5)
  7-aminomethyl-7-carbaguanosine(34) in tRNA + S-adenosyl-L-methionine = epoxyqueuosine(34) in tRNA + adenine + L-methionine + 2 H(+) [RHEA:32155]
Member: epoxyqueuosine reductase (EC 1.17.99.6). Genes: queG (CJP16_04525, A0A2N3J5B7)
  epoxyqueuosine(34) in tRNA + AH2 = queuosine(34) in tRNA + A + H2O [RHEA:32159]
